A KEGG organism pathway
Organism: Helicoverpa armigera (cotton bollworm) (Eukaryotes > Animals > Insects > Lepidoptera)
Projected from a reference pathway through KEGG orthologs, so not all of it need apply to this organism.

## Reactions
  (Glc)3 (GlcNAc)2 (Man)9 (PP-Dol)1 + Protein asparagine => Dolichyl diphosphate + (Glc)3 (GlcNAc)2 (Man)9 (Asn)1. Protein asparagine + G00008 <=> Dolichyl diphosphate + G00009 (R05976, EC 2.4.99.18). Catalysed by dolichyl-diphosphooligosaccharide---protein glycosyltransferase subunit 4: 110382417; dolichyl-diphosphooligosaccharide---protein glycosyltransferase: Stt3A (110376573); dolichyl-diphosphooligosaccharide---protein glycosyltransferase subunit 1 (ribophorin I): 110377511; dolichyl-diphosphooligosaccharide---protein glycosyltransferase subunit 2 (ribophorin II): OstDelta (110381826); dolichyl-diphosphooligosaccharide---protein glycosyltransferase subunit DAD1/OST2: Dad1 (110376296); dolichyl-diphosphooligosaccharide---protein glycosyltransferase subunit DDOST/WBP1: Ost48 (110372725); dolichyl-diphosphooligosaccharide---protein glycosyltransferase subunit MAGT1/TUSC3: Ostgamma (110370979); oligosaccharyltransferase complex subunit OSTC: 110379692; transmembrane protein 258: kud (110380016); dolichyl-diphosphooligosaccharide--protein glycosyltransferase subunit KCP2: 110380484.
  (GlcNAc)2 (Man)9 (Asn)1 => (GlcNAc)2 (Man)8 (Asn)1. H2O + G00011 <=> D-Mannose + G10694 (R06722, EC 3.2.1.209). Catalysed by endoplasmic reticulum Man9GlcNAc2 1,2-alpha-mannosidase: alpha-Man-Ib (110377795).
  (GlcNAc)2 (Man)8 (Asn)1 => (GlcNAc)2 (Man)5 (Asn)1. G10694 + 3 H2O <=> G00012 + 3 D-Mannose (R12479, EC 3.2.1.113). Catalysed by mannosyl-oligosaccharide alpha-1,2-mannosidase: 110383953.
  (GlcNAc)3 (Man)5 (Asn)1 => (GlcNAc)3 (Man)3 (Asn)1. G00013 + 2 H2O <=> G00014 + 2 alpha-D-Mannose (R05984, EC 3.2.1.114). Catalysed by alpha-mannosidase II: alpha-Man-IIa (110380432).
  (GlcNAc)4 (Man)3 (Asn)1 => Core fucose. GDP-L-fucose + G00015 <=> GDP + Core fucose (R05988, EC 2.4.1.68). Catalysed by glycoprotein 6-alpha-L-fucosyltransferase: FucT6 (110372143).
  (GlcNAc)4 (Man)3 (Xyl)1 (Asn)1 => (GlcNAc)4 (LFuc)1 (Man)3 (Xyl)1 (Asn)1. GDP-L-fucose + G00179 <=> GDP + G13056 (R09318, EC 2.4.1.214). Catalysed by glycoprotein 3-alpha-L-fucosyltransferase: FucTA (110377270).
  (GlcNAc)3 (Man)3 (Asn)1 => (GlcNAc)3 (LFuc)1 (Man)3 (Asn)1. GDP-L-fucose + G00014 <=> GDP + G10770 (R09319, EC 2.4.1.68). Catalysed by glycoprotein 6-alpha-L-fucosyltransferase: FucT6.
  (Gal)1 (GlcNAc)3 (LFuc)1 (Man)3 (Asn)1 => (Gal)1 (GlcNAc)2 (LFuc)1 (Man)3 (Asn)1. G13057 + H2O <=> N-Acetyl-D-glucosamine + G13058 (R09323, EC 3.2.1.52). Catalysed by hexosaminidase: 110377157.
  (Gal)1 (GlcNAc)2 (LFuc)1 (Man)3 (Asn)1 => (Gal)1 (GlcNAc)2 (LFuc)2 (Man)3 (Asn)1. GDP-L-fucose + G13058 <=> GDP + G13059 (R09324, EC 2.4.1.-). Catalysed by alpha-1,3-fucosyltransferase: 110376335.
  (GlcNAc)3 (LFuc)1 (Man)3 (Asn)1 => (GlcNAc)3 (LFuc)2 (Man)3. GDP-L-fucose + G10770 <=> GDP + G05477 (R11318, EC 2.4.1.214). Catalysed by glycoprotein 3-alpha-L-fucosyltransferase: FucTA.
  UDP-N-acetyl-D-glucosamine + N-Acetyl-D-glucosaminyldiphosphodolichol <=> UDP + N,N'-Chitobiosyldiphosphodolichol (R05970, EC 2.4.1.141). Catalysed by beta-1,4-N-acetylglucosaminyltransferase: Alg13 (110376075); beta-1,4-N-acetylglucosaminyltransferase: Alg14 (110377267).
  GDP-D-mannose + N,N'-Chitobiosyldiphosphodolichol <=> GDP + G00003 (R05972, EC 2.4.1.142). Catalysed by beta-1,4-mannosyltransferase: Alg1 (110375585).
  GDP-D-mannose + G00003 <=> GDP + G00004 (R05973, EC 2.4.1.132). Catalysed by alpha-1,3/alpha-1,6-mannosyltransferase: Alg2 (135116570).
  UDP-N-acetyl-D-glucosamine + G00015 <=> UDP + G00020 (R05987, EC 2.4.1.145). Catalysed by alpha-1,3-mannosylglycoprotein beta-1,4-N-acetylglucosaminyltransferase A/B: Mgat4a (110376541).
  G00005 + GDP-D-mannose <=> G10526 + GDP (R06127, EC 2.4.1.131). Catalysed by alpha-1,2-mannosyltransferase: Alg11 (110380318).
  G10526 + GDP-D-mannose <=> G00006 + GDP (R06128, EC 2.4.1.131). Catalysed by alpha-1,2-mannosyltransferase: Alg11.
  GDP-D-mannose + G00004 <=> GDP + G00005 (R06238, EC 2.4.1.257). Catalysed by alpha-1,3/alpha-1,6-mannosyltransferase: Alg2.
  Dolichyl phosphate D-mannose + G00006 <=> Dolichyl phosphate + G10595 (R06258, EC 2.4.1.258). Catalysed by alpha-1,3-mannosyltransferase: Alg3 (110384151).
  Dolichyl phosphate D-mannose + G10596 <=> Dolichyl phosphate + G10597 (R06260, EC 2.4.1.260). Catalysed by alpha-1,6-mannosyltransferase: Alg12 (110382926).
  Dolichyl phosphate D-mannose + G10597 <=> Dolichyl phosphate + G00007 (R06261, EC 2.4.1.261). Catalysed by alpha-1,2-mannosyltransferase: Alg9 (110383088).

## Interactions and regulation (reference wiring, genes placed by orthology)
  Key: -> activation, -| inhibition, => induced expression, =| repressed expression, --- binding, -+- dissociation, ..> indirect effect, -/- lost interaction, ... state change.
  alpha-Man-Ib is linked to 110383953 [MAN1A_C] (relation type not given)
  FucTA is linked to Hexo2/Hexo1/110384543 [HEXA_B] (relation type not given)

## Other genes on the map
  Hexo2 (110378367): chitooligosaccharidolytic beta-N-acetylglucosaminidase [K12373; EC 3.2.1.52]
  Hexo1 (110384340): chitooligosaccharidolytic beta-N-acetylglucosaminidase isoform X1 [K12373; EC 3.2.1.52]
  110384543: beta-hexosaminidase subunit beta isoform X1 [K12373; EC 3.2.1.52]

This pathway is Various types of N-glycan biosynthesis - Helicoverpa armigera (cotton bollworm).
KEGG pathway haw00513
Class: Metabolism > Glycan biosynthesis and metabolism

## Modules complete in this genome
  N-glycosylation by oligosaccharyltransferase (M00072)
